Organism: Gluconacetobacter azotocaptans. Proteins placed by automatic annotation (unreviewed entries).

Member: starch synthase (EC 2.4.1.21). Genes: glgA (HLH34_03660, A0A7W4PCW6)
  [(1->4)-alpha-D-glucosyl](n) + ADP-alpha-D-glucose = [(1->4)-alpha-D-glucosyl](n+1) + ADP + H(+) [RHEA:18189]
Other members. Genes: glgB (HLH34_03665, A0A7W4PFM2)

Pathway: glycogen biosynthesis (glycan biosynthesis) in Gluconacetobacter azotocaptans.
